Organism: Saccharomyces kudriavzevii IFO 1802. Proteins placed by automatic annotation (unreviewed entries).

Sub-pathway: AMP from IMP
Step 1 of 2: adenylosuccinate synthase (EC 6.3.4.4). Genes: YNL220W (SKUD_174702, J5PNC1)
  IMP + L-aspartate + GTP = N(6)-(1,2-dicarboxyethyl)-AMP + GDP + phosphate + 2 H(+) [RHEA:15753]

Pathway: AMP biosynthesis via de novo pathway (purine metabolism) in Saccharomyces kudriavzevii IFO 1802.
